A KEGG organism pathway
Organism: Sphingopyxis sp. J-6 (Prokaryotes > Bacteria > Alphaproteobacteria > Sphingopyxis)
Genes are placed on KEGG's reference pathway by orthology. The organism may not use every step.

[Reaction sequence 1]
Step 1: Phosphoenolpyruvate + D-Erythrose 4-phosphate => 2-Dehydro-3-deoxy-D-arabino-heptonate 7-phosphate. Phosphoenolpyruvate + D-Erythrose 4-phosphate + H2O <=> 2-Dehydro-3-deoxy-D-arabino-heptonate 7-phosphate + Orthophosphate (R01826, EC 2.5.1.54). Catalysed by 3-deoxy-7-phosphoheptulonate synthase: V6U71_01485.
Step 2: 2-Dehydro-3-deoxy-D-arabino-heptonate 7-phosphate => 3-Dehydroquinate. 2-Dehydro-3-deoxy-D-arabino-heptonate 7-phosphate <=> 3-Dehydroquinate + Orthophosphate (R03083, EC 4.2.3.4). Catalysed by 3-dehydroquinate synthase: aroB (V6U71_02220).
Step 3: 3-Dehydroquinate <=> 3-Dehydroshikimate. 3-Dehydroquinate <=> 3-Dehydroshikimate + H2O (R03084, EC 4.2.1.10). Catalysed by 3-dehydroquinate dehydratase II: V6U71_06230.
Step 4: 3-Dehydroshikimate <=> Shikimate. Shikimate + NADP+ <=> 3-Dehydroshikimate + NADPH + H+ (R02413, EC 1.1.1.25). Catalysed by shikimate dehydrogenase: aroE (V6U71_20015).
Step 5: Shikimate => Shikimate 3-phosphate. ATP + Shikimate <=> ADP + Shikimate 3-phosphate (R02412, EC 2.7.1.71). Catalysed by shikimate kinase: V6U71_02225.
Step 6: Shikimate 3-phosphate <=> 5-O-(1-Carboxyvinyl)-3-phosphoshikimate. Phosphoenolpyruvate + Shikimate 3-phosphate <=> Orthophosphate + 5-O-(1-Carboxyvinyl)-3-phosphoshikimate (R03460, EC 2.5.1.19). Catalysed by 3-phosphoshikimate 1-carboxyvinyltransferase: aroA (V6U71_07965).
Step 7: 5-O-(1-Carboxyvinyl)-3-phosphoshikimate => Chorismate. 5-O-(1-Carboxyvinyl)-3-phosphoshikimate <=> Chorismate + Orthophosphate (R01714, EC 4.2.3.5). Catalysed by chorismate synthase: aroC (V6U71_03155).

[Reaction sequence 2]
Step 1: Chorismate => Anthranilate. Chorismate + Ammonia <=> Anthranilate + Pyruvate + H2O (R00985, EC 4.1.3.27). Catalysed by anthranilate synthase component I: V6U71_08605; anthranilate synthase component II: V6U71_08595. Alternatively: Chorismate + L-Glutamine <=> Anthranilate + Pyruvate + L-Glutamate (R00986, EC 4.1.3.27). Catalysed by anthranilate synthase component I: V6U71_08605; anthranilate synthase component II: V6U71_08595.
Step 2: Anthranilate <=> N-(5-Phospho-D-ribosyl)anthranilate. N-(5-Phospho-D-ribosyl)anthranilate + Diphosphate <=> Anthranilate + 5-Phospho-alpha-D-ribose 1-diphosphate (R01073, EC 2.4.2.18). Catalysed by anthranilate phosphoribosyltransferase: trpD (V6U71_08590).
Step 3: N-(5-Phospho-D-ribosyl)anthranilate <=> 1-(2-Carboxyphenylamino)-1-deoxy-D-ribulose 5-phosphate (R03509, EC 5.3.1.24). Catalysed by phosphoribosylanthranilate isomerase: V6U71_09810.
Step 4: 1-(2-Carboxyphenylamino)-1-deoxy-D-ribulose 5-phosphate <=> Indoleglycerol phosphate. 1-(2-Carboxyphenylamino)-1-deoxy-D-ribulose 5-phosphate <=> Indoleglycerol phosphate + CO2 + H2O (R03508, EC 4.1.1.48). Catalysed by indole-3-glycerol phosphate synthase: trpC (V6U71_08585).
Step 5: Indoleglycerol phosphate <=> L-Tryptophan. L-Serine + Indoleglycerol phosphate <=> L-Tryptophan + D-Glyceraldehyde 3-phosphate + H2O (R02722, EC 4.2.1.20). Catalysed by tryptophan synthase alpha chain: trpA (V6U71_09800); tryptophan synthase beta chain: trpB (V6U71_09805), trpB (V6U71_13505).

[Reaction sequence 3]
Step 1: Chorismate <=> Prephenate (R01715, EC 5.4.99.5). Catalysed by chorismate mutase: V6U71_11320.
Step 2: Prephenate => Phenylpyruvate. Prephenate <=> Phenylpyruvate + H2O + CO2 (R01373, EC 4.2.1.51). Catalysed by prephenate dehydratase: V6U71_02650.
Step 3: Phenylpyruvate <=> L-Phenylalanine. L-Phenylalanine + 2-Oxoglutarate <=> Phenylpyruvate + L-Glutamate (R00694, EC 2.6.1.1, 2.6.1.57, 2.6.1.9). Catalysed by aspartate aminotransferase: V6U71_17410; histidinol-phosphate aminotransferase: hisC (V6U71_19765); aromatic-amino-acid transaminase: V6U71_16160.

[Reaction sequence 4]
Step 1: Chorismate <=> Prephenate. Reaction R01715 (V6U71_11320), as in step 1 of reaction sequence 3.
Step 2: Prephenate => L-Arogenate. Oxaloacetate + L-Arogenate <=> L-Aspartate + Prephenate (R01731, EC 2.6.1.57). Catalysed by aromatic-amino-acid transaminase: V6U71_16160.
Step 3: L-Arogenate => L-Tyrosine. L-Arogenate + NAD+ <=> L-Tyrosine + CO2 + NADH + H+ (R00732, EC 1.3.1.43). Catalysed by cyclohexadieny/prephenate dehydrogenase: V6U71_19760.

[Reaction sequence 5]
Step 1: Chorismate <=> Prephenate. Reaction R01715 (V6U71_11320), as in step 1 of reaction sequence 3.
Step 2: Prephenate <=> 3-(4-Hydroxyphenyl)pyruvate. Prephenate + NAD+ <=> 3-(4-Hydroxyphenyl)pyruvate + CO2 + NADH + H+ (R01728, EC 1.3.1.12). Catalysed by cyclohexadieny/prephenate dehydrogenase: V6U71_19760.
Step 3: 3-(4-Hydroxyphenyl)pyruvate <=> L-Tyrosine. L-Tyrosine + 2-Oxoglutarate <=> 3-(4-Hydroxyphenyl)pyruvate + L-Glutamate (R00734, EC 2.6.1.1, 2.6.1.57, 2.6.1.9). Catalysed by aspartate aminotransferase: V6U71_17410; histidinol-phosphate aminotransferase: hisC; aromatic-amino-acid transaminase: V6U71_16160.

[Further reactions]
- L-Arogenate => L-Phenylalanine. L-Arogenate <=> L-Phenylalanine + H2O + CO2 (R00691, EC 4.2.1.51). Catalysed by prephenate dehydratase: V6U71_02650.
- Indoleglycerol phosphate <=> Indole. Indoleglycerol phosphate <=> Indole + D-Glyceraldehyde 3-phosphate (R02340, EC 4.2.1.20). Catalysed by tryptophan synthase alpha chain: trpA; tryptophan synthase beta chain: trpB.
- Indole => L-Tryptophan. L-Serine + Indole <=> L-Tryptophan + H2O (R00674, EC 4.2.1.20). Catalysed by tryptophan synthase alpha chain: trpA; tryptophan synthase beta chain: trpB.
- L-Phenylalanine => L-Tyrosine. Tetrahydrobiopterin + L-Phenylalanine + Oxygen <=> Dihydrobiopterin + L-Tyrosine + H2O (R01795, EC 1.14.16.1). Catalysed by phenylalanine-4-hydroxylase: phhA (V6U71_07160), phhA (V6U71_16165), phhA (V6U71_17825).

Name of this pathway: Phenylalanine, tyrosine and tryptophan biosynthesis - Sphingopyxis sp. J-6
KEGG pathway spjj00400
Class: Metabolism > Amino acid metabolism

[Modules complete in this genome]
- Shikimate pathway, phosphoenolpyruvate + erythrose-4P => chorismate (M00022)
- Tryptophan biosynthesis, chorismate => tryptophan (M00023)
- Phenylalanine biosynthesis, chorismate => phenylpyruvate => phenylalanine (M00024)
- Tyrosine biosynthesis, chorismate => arogenate => tyrosine (M00040)
